Type II secretion/Type IV pili in Promethearchaeota archaeon bin132

Genome GCA_020343655.1 (Asgardarchaeota); 1 of 27 orthologous groups present.

- PilF, Type IV pilus assembly pilotin PilF, contains TPR repeats (COG3063): JSV23_02410 (UCD01893.1, 638 aa), JSV23_08955 (UCD01000.1, 569 aa)
Not found in this genome: EpsS (COG6003), FimT (COG4970), GspC (COG3031), GspD (COG1450), GspE (COG2804), GspF (COG1459), GspL (COG4972), GspM (COG3166), GspN (COG6001), GspO (COG1989), GspO (COG2165), GspS (COG6002), ComE (COG4796), PulJ (COG4795), PilO (COG3167), FimV (COG3170), PilA (COG4969), PilE (COG4968), PilJ (COG6004), PilT (COG2805), PilV (COG4967), PilW (COG4966), PilX (COG4726), PilY1 (COG3419), PilX2 (COG6006), PilY2 (COG6005)
